A KEGG organism pathway
Organism: Bos indicus (zebu cattle) (Eukaryotes > Animals > Mammals > Artiodactyla)
The steps and any description are KEGG's general ones. This genome's genes are matched to them by orthology.

Reactions
- L-Cysteine => 3-Sulfino-L-alanine. L-Cysteine + Oxygen <=> 3-Sulfino-L-alanine (R00893, EC 1.13.11.20). Catalysed by cysteine dioxygenase: CDO1 (109564623).
- L-Cysteate => Taurine. L-Cysteate <=> Taurine + CO2 (R01682, EC 4.1.1.15, 4.1.1.29). Catalysed by glutamate decarboxylase: GAD2 (109567789), GAD1 (109576439), 109577691; sulfinoalanine decarboxylase / aspartate 1-decarboxylase: CSAD (109559045), GADL1 (109576208).
- Taurine => 5-L-Glutamyl-taurine. (5-L-Glutamyl)-peptide + Taurine <=> Peptide + 5-L-Glutamyl-taurine (R01687, EC 2.3.2.2). Catalysed by gamma-glutamyltranspeptidase / glutathione hydrolase: GGT7 (109567391), GGT6 (109573951); gamma-glutamyltranspeptidase / glutathione hydrolase / leukotriene-C4 hydrolase: GGT5 (109571421), GGT1 (109571454).
- Taurine => Taurocholate. Choloyl-CoA + Taurine <=> CoA + Taurocholate (R03720, EC 2.3.1.65). Catalysed by bile acid-CoA:amino acid N-acyltransferase: BAAT (109563300).
- 3-Sulfino-L-alanine => Hypotaurine. 3-Sulfino-L-alanine <=> Hypotaurine + CO2 (R02466, EC 4.1.1.15, 4.1.1.29). Catalysed by glutamate decarboxylase: GAD2, GAD1, 109577691; sulfinoalanine decarboxylase / aspartate 1-decarboxylase: CSAD, GADL1.
- Hypotaurine => Taurine. Hypotaurine + NADPH + H+ + Oxygen <=> Taurine + NADP+ + H2O (R12959, EC 1.8.1.-). Catalysed by dimethylaniline monooxygenase (N-oxide forming) / hypotaurine monooxygenase: FMO5 (109555845).

This pathway is Taurine and hypotaurine metabolism - Bos indicus (zebu cattle).
KEGG pathway biu00430
Class: Metabolism > Metabolism of other amino acids
